Organism: Zostera marina
Source: MapMan bin assignment (PLAZA 5.0)

Genes assigned to this bin (1):
- Zosma05g12310

MapMan bin: Amino acid metabolism > biosynthesis > aspartate family > aspartate-derived amino acids > methionine > salvage pathway > trifunctional methylthioribulose-1-phosphate dehydratase/enolase/phosphatase (DEP)
Identifier: 4.1.2.2.6.4.4
Parent bin: Amino acid metabolism > biosynthesis > aspartate family > aspartate-derived amino acids > methionine > salvage pathway
